One subsystem of EMBL GEMs Nitriliruptor alkaliphilus DSM 45188, a genome-scale metabolic model of Nitriliruptor alkaliphilus DSM 45188: 71 reactions and 3 genes.
The model file names no subsystems; reactions are grouped by the subsystem or pathway that their identifiers have in BiGG, VMH, KEGG or MetaCyc, so a group may be only a fragment of its pathway.

- L-alanine-D-glutamate-meso-2,6-diaminoheptanedioate [extracellular space] ⇌ L-alanine-D-glutamate-meso-2,6-diaminoheptanedioate [periplasm]. LalaDgluMdap (tripeptide) transport via diffusion (extracellular to periplasm), no gene assigned.
- Acetate [extracellular space] ⇌ Acetate [periplasm]. Acetate transport via diffusion (extracellular to periplasm), encoded by WP_052666425.1 or WP_052668998.1.
- Allantoin [extracellular space] ⇌ Allantoin [periplasm]. Allantoin transport via diffusion (extracellular to periplasm), no gene assigned.
- N-Acetyl-D-glucosamine(anhydrous)N-Acetylmuramic acid [extracellular space] ⇌ N-Acetyl-D-glucosamine(anhydrous)N-Acetylmuramic acid [periplasm]. GlcNAc-anhMurNAc transport via diffusion (extracellular to periplasm), no gene assigned.
- Arsenite [extracellular space] ⇌ Arsenite [periplasm]. Arsenite transport via diffusion (extracellular to periplasm), no gene assigned.
- Butanesulfonate [extracellular space] ⇌ Butanesulfonate [periplasm]. Butanesulfonate transport via diffusion (extracellular to periplasm), encoded by WP_052666425.1 or WP_052668998.1.
- Butyrate (n-C4:0) [extracellular space] ⇌ Butyrate (n-C4:0) [periplasm]. Butyrate transport via diffusion (extracellular to periplasm), encoded by WP_052666425.1 or WP_052668998.1.
- Calcium [extracellular space] ⇌ Calcium [periplasm]. Calcium (Ca+2) transport via diffusion (extracellular to periplasm) (EC 3.6.3.8), encoded by WP_052666425.1 or WP_052668998.1.
- Choline [extracellular space] ⇌ Choline [periplasm]. Choline transport via diffusion (extracellular to periplasm), no gene assigned.
- Citrate [extracellular space] ⇌ Citrate [periplasm]. Citrate transport via diffusion (extracellular to periplasm), no gene assigned.
- Chloride [extracellular space] ⇌ Chloride [periplasm]. Chloride (Cl-1) transport via diffusion (extracellular to periplasm), encoded by WP_052666425.1 or WP_052668998.1.
- CO2 [extracellular space] ⇌ CO2 [periplasm]. CO2 transport via diffusion (extracellular to periplasm), encoded by WP_052666425.1 or WP_052668998.1.
- Cytosine [extracellular space] ⇌ Cytosine [periplasm]. Cytosine transport via diffusion (extracellular to periplasm), no gene assigned.
- Cu2+ [extracellular space] ⇌ Cu2+ [periplasm]. Copper (Cu+2) transport via diffusion (extracellular to periplasm), encoded by WP_052666425.1 or WP_052668998.1.
- Cu+ [extracellular space] ⇌ Cu+ [periplasm]. Copper (Cu+1) transport via diffusion (extracellular to periplasm), encoded by WP_052666425.1 or WP_052668998.1.
- L-Cysteine [extracellular space] ⇌ L-Cysteine [periplasm]. L-cysteine transport via diffusion (extracellular to periplasm), no gene assigned.
- Decanoate (n-C10:0) [extracellular space] ⇌ Decanoate (n-C10:0) [periplasm]. Decanoate transport via diffusion (extracellular to periplasm), no gene assigned.
- Ethanesulfonate [extracellular space] ⇌ Ethanesulfonate [periplasm]. Ethanesulfonate transport via diffusion (extracellular to periplasm), encoded by WP_052666425.1 or WP_052668998.1.
- Ethanol [extracellular space] ⇌ Ethanol [periplasm]. Ethanol transport via diffusion (extracellular to periplasm), encoded by WP_052666425.1 or WP_052668998.1.
- Fe2+ [extracellular space] ⇌ Fe2+ [periplasm]. Iron (II) transport via diffusion (extracellular to periplasm), encoded by WP_052666425.1 or WP_052668998.1.
- Fe3+ [extracellular space] ⇌ Fe3+ [periplasm]. Iron (III) transport via diffusion (extracellular to periplasm), encoded by WP_052666425.1 or WP_052668998.1.
- Formate [extracellular space] ⇌ Formate [periplasm]. Formate transport via diffusion (extracellular to periplasm), encoded by WP_052666425.1 or WP_052668998.1.
- Sn-Glycero-3-phosphocholine [extracellular space] ⇌ Sn-Glycero-3-phosphocholine [periplasm]. Glycero-3-phosphocholine transport via diffusion (extracellular to periplasm), no gene assigned.
- Sn-Glycero-3-phosphoethanolamine [extracellular space] ⇌ Sn-Glycero-3-phosphoethanolamine [periplasm]. Glycero-3-phosphoethanolamine transport via diffusion (extracellular to periplasm), no gene assigned.
- Glycerophosphoserine [extracellular space] ⇌ Glycerophosphoserine [periplasm]. Glycerophosphserine transport via diffusion (extracellular to periplasm), no gene assigned.
- D-Galactose [extracellular space] ⇌ D-Galactose [periplasm]. D-galactose transport via diffusion (extracellular to periplasm), no gene assigned.
- D-Galacturonate [extracellular space] ⇌ D-Galacturonate [periplasm]. D-galacturonate transport via diffusion (extracellular to periplasm), encoded by WP_052666425.1 or WP_052668998.1.
- D-Gluconate [extracellular space] ⇌ D-Gluconate [periplasm]. D-gluconate transport via diffusion (extracellular to periplasm), no gene assigned.
- D-Glucuronate [extracellular space] ⇌ D-Glucuronate [periplasm]. D-glucuronat transport via diffusion (extracellular to periplasm), encoded by WP_052666425.1 or WP_052668998.1.
- Glycerol [extracellular space] ⇌ Glycerol [periplasm]. Glycerol transport via diffusion (extracellular to periplasm), encoded by WP_052666425.1 or WP_052668998.1.
- Reduced glutathione [extracellular space] ⇌ Reduced glutathione [periplasm]. Glutathione transport via diffusion (extracellular to periplasm), no gene assigned.
- H2O [extracellular space] ⇌ H2O [periplasm]. H2O transport via diffusion (extracellular to periplasm), encoded by WP_052666425.1 or WP_052668980.1 or WP_052668998.1 (can also be spontaneous).
- H2 [extracellular space] ⇌ H2 [periplasm]. Hydrogen transport via diffusion (extracellular to periplasm), encoded by WP_052666425.1 or WP_052668998.1.
- 3-hydroxycinnamic acid [extracellular space] ⇌ 3-hydroxycinnamic acid [periplasm]. 3-hydroxycinnamic acid transport via diffusion (extracellular to periplasm), no gene assigned.
- L-Histidine [extracellular space] ⇌ L-Histidine [periplasm]. L-histidine transport via diffusion (extracellular to periplasm), no gene assigned.
- 3-(3-hydroxy-phenyl)propionate [extracellular space] ⇌ 3-(3-hydroxy-phenyl)propionate [periplasm]. 3-(3-hydroxyphenyl)propionate transport via diffusion (extracellular to periplasm), no gene assigned.
- H+ [extracellular space] ⇌ H+ [periplasm]. Proton transport via diffusion (extracellular to periplasm), encoded by WP_052666425.1 or WP_052668998.1.
- Hypoxanthine [extracellular space] ⇌ Hypoxanthine [periplasm]. Hypoxanthine transport via diffusion (extracellular to periplasm), encoded by WP_052666425.1 or WP_052668998.1.
- L-Isoleucine [extracellular space] ⇌ L-Isoleucine [periplasm]. L-isoleucine transport via diffusion (extracellular to periplasm), encoded by WP_052666425.1 or WP_052668998.1.
- Isethionic acid [extracellular space] ⇌ Isethionic acid [periplasm]. Isethionate transport via diffusion (extracellular to periplasm), encoded by WP_052666425.1 or WP_052668998.1.
- Potassium [extracellular space] ⇌ Potassium [periplasm]. Potassium transport via diffusion (extracellular to periplasm), encoded by WP_052666425.1 or WP_052668998.1.
- L-Leucine [extracellular space] ⇌ L-Leucine [periplasm]. L-leucine transport via diffusion (extracellular to periplasm), encoded by WP_052666425.1 or WP_052668998.1.
- L-Lysine [extracellular space] ⇌ L-Lysine [periplasm]. L-lysine transport via diffusion (extracellular to periplasm), encoded by WP_052666425.1 or WP_052668998.1.
- Methanol [extracellular space] ⇌ Methanol [periplasm]. Methanol transport via diffusion (extracellular to periplasm), encoded by WP_052666425.1 or WP_052668998.1.
- Magnesium [extracellular space] ⇌ Magnesium [periplasm]. Magnesium (Mg+2) transport via diffusion (extracellular to periplasm), encoded by WP_052666425.1 or WP_052668998.1.
- Mn2+ [extracellular space] ⇌ Mn2+ [periplasm]. Manganese (Mn+2) transport via diffusion (extracellular to periplasm), encoded by WP_052666425.1 or WP_052668998.1.
- Molybdate [extracellular space] ⇌ Molybdate [periplasm]. Molybdate transport via diffusion (extracellular to periplasm), encoded by WP_052666425.1 or WP_052668998.1.
- Methanesulfonate [extracellular space] ⇌ Methanesulfonate [periplasm]. Methanesulfonate transport via diffusion (extracellular to periplasm), encoded by WP_052666425.1 or WP_052668998.1.
- Sodium [extracellular space] ⇌ Sodium [periplasm]. Sodium transport via diffusion (extracellular to periplasm), encoded by WP_052666425.1 or WP_052668998.1.
- Ammonium [extracellular space] ⇌ Ammonium [periplasm]. Ammonia transport via diffusion (extracellular to periplasm), encoded by WP_052666425.1 or WP_052668998.1 (can also be spontaneous).
- Nickel [extracellular space] ⇌ Nickel [periplasm]. Nickel transport via diffusion (extracellular to periplasm), encoded by WP_052666425.1 or WP_052668998.1.
- Nitrite [extracellular space] ⇌ Nitrite [periplasm]. Nitrite transport via diffusion (extracellular to periplasm), encoded by WP_052666425.1 or WP_052668998.1.
- Nitrate [extracellular space] ⇌ Nitrate [periplasm]. Nitrate transport via diffusion (extracellular to periplasm), encoded by WP_052666425.1 or WP_052668998.1.
- Octanoate (n-C8:0) [extracellular space] ⇌ Octanoate (n-C8:0) [periplasm]. Octanoate transport via diffusion (extracellular to periplasm), no gene assigned.
- Phosphate [extracellular space] ⇌ Phosphate [periplasm]. Phosphate transport via diffusion (extracellular to periplasm), encoded by WP_052666425.1 or WP_052668998.1.
- Propionate (n-C3:0) [extracellular space] ⇌ Propionate (n-C3:0) [periplasm]. Propionate transport via diffusion, encoded by WP_052666425.1 or WP_052668998.1.
- L-Prolinylglycine [extracellular space] ⇌ L-Prolinylglycine [periplasm]. L-Prolinylglycine transport via diffusion (extracellular to periplasm), no gene assigned.
- Putrescine [extracellular space] ⇌ Putrescine [periplasm]. Putrescine transport via diffusion (extracellular to periplasm), no gene assigned.
- Pyridoxamine [extracellular space] ⇌ Pyridoxamine [periplasm]. Pyridoxamine transport via diffusion (extracellular), no gene assigned.
- Pyruvate [extracellular space] ⇌ Pyruvate [periplasm]. Pyruvate transport via diffusion (extracellular to periplasm), encoded by WP_052666425.1 or WP_052668998.1.
- D-Ribose [extracellular space] ⇌ D-Ribose [periplasm]. Ribose transport via diffusion (extracellular to periplasm), no gene assigned.
- Sulfate [extracellular space] ⇌ Sulfate [periplasm]. Sulfate transport via diffusion (extracellular to periplasm), encoded by WP_052666425.1 or WP_052668998.1.
- Succinate [extracellular space] ⇌ Succinate [periplasm]. Succinate transport via diffusion (extracellular to periplasm), no gene assigned.
- Sucrose [extracellular space] ⇌ Sucrose [periplasm]. Sucrose transport transport via diffusion (extracellular to periplasm), no gene assigned.
- Sulfoacetate [extracellular space] ⇌ Sulfoacetate [periplasm]. Sulfoaceate transport via diffusion (extracellular to periplasm), encoded by WP_052666425.1 or WP_052668998.1.
- Taurine [extracellular space] ⇌ Taurine [periplasm]. Taurine transport via diffusion (extracellular to periplasm), encoded by WP_052666425.1 or WP_052668998.1.
- Thiosulfate [extracellular space] ⇌ Thiosulfate [periplasm]. Thiosulfate transport via diffusion (extracellular to periplasm), encoded by WP_052666425.1 or WP_052668998.1.
- L-Valine [extracellular space] ⇌ L-Valine [periplasm]. L-valine transport via diffusion (extracellular to periplasm), encoded by WP_052666425.1 or WP_052668998.1.
- D-Xylose [extracellular space] ⇌ D-Xylose [periplasm]. D-xylose transport via diffusion (extracellular to periplasm), no gene assigned.
- L-Xylulose [extracellular space] ⇌ L-Xylulose [periplasm]. L-xylulose transport via diffusion (extracellular to periplasm), no gene assigned.
- Zinc [extracellular space] ⇌ Zinc [periplasm]. Zinc (Zn+2) transport via diffusion (extracellular to periplasm), encoded by WP_052666425.1 or WP_052668998.1.

Genes: WP_052666425.1, WP_052668998.1, WP_052668980.1

Subsystem: Transport, Outer Membrane Porin